Peptidyl-diphthamide biosynthesis in Gigaspora margarita

Class: Protein modification. Proteins placed by automatic annotation (unreviewed entries).

Member: 2-(3-amino-3-carboxypropyl)histidine synthase (EC 2.5.1.108). Genes: F8M41_023362 (A0A8H4EH56)
  L-histidyl-[translation elongation factor 2] + S-adenosyl-L-methionine = 2-[(3S)-amino-3-carboxypropyl]-L-histidyl-[translation elongation factor 2] + S-methyl-5'-thioadenosine + H(+) [RHEA:36783]
Member: diphthine methyl ester synthase (EC 2.1.1.314). Genes: F8M41_008587 (A0A8H3X445)
  2-[(3S)-amino-3-carboxypropyl]-L-histidyl-[translation elongation factor 2] + 4 S-adenosyl-L-methionine = diphthine methyl ester-[translation elongation factor 2] + 4 S-adenosyl-L-homocysteine + 3 H(+) [RHEA:42652]
Member. Genes: F8M41_003592 (A0A8H3XDK0)
  [3Fe-4S](1+)-[protein] + Fe(2+)-[Dph3] = [3Fe-4S](0)-[protein] + Fe(3+)-[Dph3] [RHEA:71235]
  2 [3Fe-4S](0)-[protein] + 2 Fe(2+)-[Dph3] + NADH = 2 [4Fe-4S](1+)-[protein] + 2 [Dph3] + NAD(+) + H(+) [RHEA:71239]
Other members. Genes: F8M41_005414 (A0A8H3X9G6), F8M41_000445 (A0A8H3XGM4), F8M41_022952 (A0A8H4AE67)
